One subsystem of EMBL GEMs Crenothrix polyspora, a genome-scale metabolic model of Crenothrix polyspora: 24 reactions and 19 genes.
The model file names no subsystems; reactions are grouped by the subsystem or pathway that their identifiers have in BiGG, VMH, KEGG or MetaCyc, so a group may be only a fragment of its pathway.

1. Murein D,D-endopeptidase (murein5px4p) (periplasm)
   H2O + Two disacharide linked murein units, pentapeptide crosslinked tetrapeptide (A2pm->D-ala) (middle of chain) → Two linked disacharide pentapeptide and tetrapeptide murein units (uncrosslinked, middle of chain)  (periplasm)
   Genes: WP_087144487.1

2. Murein D,D-endopeptidase (murein4px4px4p) (periplasm)
   H2O + Three disacharide linked murein units (tetrapeptide crosslinked tetrapeptide (A2pm->D-ala) & tetrapeptide corsslinked tetrapeptide (A2pm->D-ala)) (middle of chain) → Three disacharide linked murein units (tetrapeptide crosslinked tetrapeptide (A2pm->D-ala), one uncrosslinked tetrapaptide) (middle of chain)  (periplasm)
   Genes: WP_087144487.1

3. Murein lytic transglycosylase (murein4px4p4p) (periplasm)
   Three disacharide linked murein units (tetrapeptide crosslinked tetrapeptide (A2pm->D-ala), one uncrosslinked tetrapaptide) (middle of chain) → N-Acetyl-D-glucosamine(anhydrous)N-Acetylmuramyl-tetrapeptide + Two disacharide linked murein units, tetrapeptide corsslinked tetrapeptide (A2pm->D-ala) (middle of chain)  (periplasm)
   Genes: WP_087142333.1 or WP_087142848.1 or WP_087143154.1 or WP_087143973.1 or WP_087144313.1 or WP_087145033.1

4. GlcNAc-anhMurNAc tetrapeptide transport in via proton symport (periplasm)
   N-Acetyl-D-glucosamine(anhydrous)N-Acetylmuramyl-tetrapeptide [periplasm] + H+ [periplasm] → N-Acetyl-D-glucosamine(anhydrous)N-Acetylmuramyl-tetrapeptide [cytosol] + H+ [cytosol]
   Genes: WP_087144729.1

5. N-Acetyl-D-glucosamine(anhydrous)N-Acetylmuramyl-tetrapeptide amidase
   N-Acetyl-D-glucosamine(anhydrous)N-Acetylmuramyl-tetrapeptide + H2O → L-alanine-D-glutamate-meso-2,6-diaminoheptanedioate-D-alanine + N-Acetyl-D-glucosamine(anhydrous)N-Acetylmuramic acid  (cytosol)
   Genes: WP_087143117.1 or WP_087143153.1

6. UDP-N-acetylmuramate:L-alanyl-gamma-D-glutamyl-meso-diaminopimelate-D-alanine ligase
   L-alanine-D-glutamate-meso-2,6-diaminoheptanedioate-D-alanine + ATP + UDP-N-acetylmuramate → ADP + H+ + Phosphate + UDP-N-acetylmuramoyl-L-alanyl-D-gamma-glutamyl-meso-2,6-diaminopimelate-D-alanine  (cytosol)
   Genes: WP_087144843.1

7. UDP-N-acetylmuramoyl-L-alanyl-D-gamma-glutamyl-meso-2,6-diaminopimelate-D-alanine L,D-carboxypeptidase
   H2O + UDP-N-acetylmuramoyl-L-alanyl-D-gamma-glutamyl-meso-2,6-diaminopimelate-D-alanine → D-Alanine + UDP-N-acetylmuramoyl-L-alanyl-D-gamma-glutamyl-meso-2,6-diaminopimelate  (cytosol)

8. N-Acetyl-D-glucosamine(anhydrous)N-Acetylmuramyl beta -1,4-N-acetylglucosaminidase
   N-Acetyl-D-glucosamine(anhydrous)N-Acetylmuramic acid + H2O → N-Acetyl-D-glucosamine + 1,6-anhydrous-N-Acetylmuramate  (cytosol)
   Genes: WP_087142642.1

9. N-acetylglucosamine kinase, EC 2.7.1.59
   N-Acetyl-D-glucosamine + ATP → N-Acetyl-D-glucosamine 6-phosphate + ADP + H+  (cytosol)

10. 1,6-anhydrous-N-Acetylmuramate kinase
   1,6-anhydrous-N-Acetylmuramate + ATP + H2O → N-acetylmuramate 6-phosphate + ADP + H+  (cytosol)

11. N-Acetyl-D-glucosamine(anhydrous)N-Acetylmuramyl-tetrapeptide beta -1,4-N-acetylglucosaminidase
   N-Acetyl-D-glucosamine(anhydrous)N-Acetylmuramyl-tetrapeptide + H2O → N-Acetyl-D-glucosamine + 1,6-anhydrous-N-Acetylmuramyl-tetrapeptide  (cytosol)
   Genes: WP_087142642.1

12. Anhydrous-N-Acetylmuramyl-tetrapeptide amidase
   1,6-anhydrous-N-Acetylmuramyl-tetrapeptide + H2O → L-alanine-D-glutamate-meso-2,6-diaminoheptanedioate-D-alanine + 1,6-anhydrous-N-Acetylmuramate  (cytosol)
   Genes: WP_087143117.1 or WP_087143153.1

13. Murein D,D-endopeptidase (murein4px4p) (periplasm)
   H2O + Two disacharide linked murein units, tetrapeptide corsslinked tetrapeptide (A2pm->D-ala) (middle of chain) → Two linked disacharide tetrapeptide murein units (uncrosslinked, middle of chain)  (periplasm)
   Genes: WP_087144487.1

14. Murein lytic transglycosylase (murein4p4p) (periplasm)
   Two linked disacharide tetrapeptide murein units (uncrosslinked, middle of chain) → 2 N-Acetyl-D-glucosamine(anhydrous)N-Acetylmuramyl-tetrapeptide  (periplasm)
   Genes: WP_087142333.1 or WP_087142848.1 or WP_087143154.1 or WP_087143973.1 or WP_087144313.1 or WP_087145033.1

15. Murein L,D-endopeptidase (murein5px3p) (periplasm)
   H2O + Two disacharide linked murein units, pentapeptide corsslinked tripeptide (A2pm->A2pm) (middle of chain) → Two linked disacharide pentapeptide and tripeptide murein units (uncrosslinked, middle of chain)  (periplasm)
   Genes: WP_087143175.1 or WP_087143307.1 or WP_087144052.1 or WP_087145307.1 or WP_087145377.1

16. Murein lytic transglycosylase (murein4p3p) (periplasm)
   Two linked disacharide tetrapeptide and tripeptide murein units (uncrosslinked, middle of chain) → N-Acetyl-D-glucosamine(anhydrous)N-Acetylmuramyl-tripeptide + N-Acetyl-D-glucosamine(anhydrous)N-Acetylmuramyl-tetrapeptide  (periplasm)
   Genes: WP_087142333.1 or WP_087142848.1 or WP_087143154.1 or WP_087143973.1 or WP_087144313.1 or WP_087145033.1

17. N-Acetyl-D-glucosamine(anhydrous)N-Acetylmuramyl-tripeptide amidase (periplasm)
   N-Acetyl-D-glucosamine(anhydrous)N-Acetylmuramyl-tripeptide + H2O → L-alanine-D-glutamate-meso-2,6-diaminoheptanedioate + N-Acetyl-D-glucosamine(anhydrous)N-Acetylmuramic acid  (periplasm)
   Genes: WP_087142047.1 or WP_087142272.1 or WP_087143117.1

18. GlcNAc-anhMurNAc transport in via proton symport (periplasm)
   N-Acetyl-D-glucosamine(anhydrous)N-Acetylmuramic acid [periplasm] + H+ [periplasm] → N-Acetyl-D-glucosamine(anhydrous)N-Acetylmuramic acid [cytosol] + H+ [cytosol]
   Genes: WP_087144729.1

19. GlcNAc-anhMurNAc tripeptide transport in via proton symport (periplasm)
   N-Acetyl-D-glucosamine(anhydrous)N-Acetylmuramyl-tripeptide [periplasm] + H+ [periplasm] → N-Acetyl-D-glucosamine(anhydrous)N-Acetylmuramyl-tripeptide [cytosol] + H+ [cytosol]
   Genes: WP_087144729.1

20. N-Acetyl-D-glucosamine(anhydrous)N-Acetylmuramyl-tripeptide amidase
   N-Acetyl-D-glucosamine(anhydrous)N-Acetylmuramyl-tripeptide + H2O → L-alanine-D-glutamate-meso-2,6-diaminoheptanedioate + N-Acetyl-D-glucosamine(anhydrous)N-Acetylmuramic acid  (cytosol)
   Genes: WP_087143117.1 or WP_087143153.1

21. UDP-N-acetylmuramate:L-alanyl-gamma-D-glutamyl-meso-diaminopimelate ligase
   L-alanine-D-glutamate-meso-2,6-diaminoheptanedioate + ATP + UDP-N-acetylmuramate → ADP + H+ + Phosphate + UDP-N-acetylmuramoyl-L-alanyl-D-gamma-glutamyl-meso-2,6-diaminopimelate  (cytosol)
   Genes: WP_087144843.1

22. N-Acetyl-D-glucosamine(anhydrous)N-Acetylmuramyl-tripeptide beta -1,4-N-acetylglucosaminidase
   N-Acetyl-D-glucosamine(anhydrous)N-Acetylmuramyl-tripeptide + H2O → N-Acetyl-D-glucosamine + 1,6-anhydrous-N-Acetylmuramyl-tripeptide  (cytosol)
   Genes: WP_087142642.1

23. Anhydrous-N-Acetylmuramyl-tripeptide amidase
   1,6-anhydrous-N-Acetylmuramyl-tripeptide + H2O → L-alanine-D-glutamate-meso-2,6-diaminoheptanedioate + 1,6-anhydrous-N-Acetylmuramate  (cytosol)
   Genes: WP_087143117.1 or WP_087143153.1

24. Murein lytic transglycosylase (murein3p3p) (periplasm)
   Two linked disacharide tripeptide murein units (uncrosslinked, middle of chain) → 2 N-Acetyl-D-glucosamine(anhydrous)N-Acetylmuramyl-tripeptide  (periplasm)
   Genes: WP_087142333.1 or WP_087142848.1 or WP_087143154.1 or WP_087143973.1 or WP_087144313.1 or WP_087145033.1

Subsystem: Murein Recycling